A KEGG organism pathway
Organism: Sideroxyarcus emersonii (Prokaryotes > Bacteria > Betaproteobacteria > Sideroxyarcus)
Genes are placed on KEGG's reference pathway by orthology. The organism may not use every step.

[Reactions]
  [Dihydrolipoyllysine-residue succinyltransferase] S-glutaryldihydrolipoyllysine => Glutaryl-CoA. Glutaryl-CoA + Enzyme N6-(dihydrolipoyl)lysine <=> CoA + [Dihydrolipoyllysine-residue succinyltransferase] S-glutaryldihydrolipoyllysine (R02571, EC 2.3.1.61). Catalysed by 2-oxoglutarate dehydrogenase E2 component (dihydrolipoamide succinyltransferase): MIZ01_1607.
  Enzyme N6-(dihydrolipoyl)lysine => Enzyme N6-(lipoyl)lysine. Enzyme N6-(dihydrolipoyl)lysine + NAD+ <=> Enzyme N6-(lipoyl)lysine + NADH + H+ (R07618, EC 1.8.1.4). Catalysed by dihydrolipoyl dehydrogenase: MIZ01_2234.
  D-Lysine <=> 6-Amino-2-oxohexanoate. D-Lysine + 2-Oxo acid <=> 6-Amino-2-oxohexanoate + D-Amino acid (R02851, EC 2.6.1.21). Catalysed by D-alanine transaminase: MIZ01_0659.

[Compounds on the reference map, across all species]
Acetyl-CoA; 2-Oxoglutarate; Glycine; Succinate; L-Lysine; Thiamin diphosphate; Butanoyl-CoA; Acetoacetate; 2-Oxoadipate; Acetoacetyl-CoA; L-Pipecolate; 5-Aminopentanoate; N6-(L-1,3-Dicarboxypropyl)-L-lysine; (S)-2,3,4,5-Tetrahydropyridine-2-carboxylate; Carnitine; Glutarate; Glutaryl-CoA; D-Lysine; Crotonoyl-CoA; L-2-Aminoadipate; 5-Aminopentanamide; (R)-2-Hydroxyglutarate; (3S)-3,6-Diaminohexanoate; (S)-3-Hydroxybutanoyl-CoA; 4-Trimethylammoniobutanal; 4-Trimethylammoniobutanoate; (3S,5S)-3,5-Diaminohexanoate; Procollagen 5-hydroxy-L-lysine; (3S)-3-Hydroxy-N6,N6,N6-trimethyl-L-lysine; Cadaverine; Protein lysine; N6-Acetyl-L-lysine; 5-Acetamidopentanoate; (S)-2-Hydroxyglutarate; 6-Amino-2-oxohexanoate; 5-Oxopentanoate; 5-Phosphooxy-L-lysine; (S)-5-Amino-3-oxohexanoic acid; N6,N6,N6-Trimethyl-L-lysine; D-Lysopine; L-2-Aminoadipate 6-semialdehyde; Delta1-Piperideine-2-carboxylate; 5-(D-Galactosyloxy)-L-lysine-procollagen; (2R,5S)-2,5-Diaminohexanoate; L-3-Aminobutyryl-CoA; Protein N6-methyl-L-lysine; Protein N6,N6-dimethyl-L-lysine; Protein N6,N6,N6-trimethyl-L-lysine; 6-Acetamido-2-oxohexanoate; 2-Amino-5-oxohexanoate; [Dihydrolipoyllysine-residue succinyltransferase] S-glutaryldihydrolipoyllysine; 5-Aminopentanal; Enzyme N6-(lipoyl)lysine; Enzyme N6-(dihydrolipoyl)lysine; L-Hydroxylysine; 4-Carboxy-1-hydroxybutyryl-ThPP

This pathway is Lysine degradation - Sideroxyarcus emersonii.
KEGG pathway seme00310
Class: Metabolism > Amino acid metabolism

[Related pathways]
  Citrate cycle (TCA cycle); Lysine biosynthesis; Biotin metabolism
